Organism: Cucumis sativus
Source: MapMan bin assignment (MapMan store resource 536)

Modification (7):
csav3_1g003120 csav3_3g032450 csav3_3g039290 csav3_3g041620 csav3_4g012050 csav3_6g001760 csav3_6g015320

Activities (2):
csav3_3g034880, csav3_7g025900

MapMan bin: Protein homeostasis > ubiquitin-proteasome system > N-degron pathways > Arg/N-degron pathway
Identifier: 19.2.1.2
Parent bin: Protein homeostasis > ubiquitin-proteasome system > N-degron pathways
Child terms with annotated genes: Protein homeostasis > ubiquitin-proteasome system > N-degron pathways > Arg/N-degron pathway > N-terminal modification (7); Protein homeostasis > ubiquitin-proteasome system > N-degron pathways > Arg/N-degron pathway > Arg/N-recognin activities (2)
